DTDP-L-rhamnose biosynthesis in Rathayibacter tritici

Class: Carbohydrate biosynthesis. Proteins placed by automatic annotation (unreviewed entries).

Other members. Genes: A6122_1936 (A0A160KTE5)
